# Two-component system - Geobacillus subterraneus
KEGG pathway gsr02020
Organism: Geobacillus subterraneus (Prokaryotes > Bacteria > Bacilli > Geobacillus)
Genes are placed on KEGG's reference pathway by orthology. The organism may not use every step.
Class: Environmental Information Processing > Signal transduction

Two-component signal transduction systems enable bacteria to sense, respond, and adapt to changes in their environment or in their intracellular state. Each two-component system consists of a sensor protein-histidine kinase (HK) and a response regulator (RR). In the prototypical two-component pathway, the sensor HK phosphorylates its own conserved His residue in response to a signal(s) in the environment. Subsequently, the phosphoryl group of HK is transferred onto a specific Asp residue on the RR. The activated RR can then effect changes in cellular physiology, often by regulating gene expression. Two-component pathways thus often enable cells to sense and respond to stimuli by inducing changes in transcription.

Interactions and regulation (reference wiring, genes placed by orthology)
  Key: -> activation, -| inhibition, => induced expression, =| repressed expression, --- binding, -+- dissociation, ..> indirect effect, -/- lost interaction, ... state change.
  Orthophosphate is linked to GS3922_02560 [phoR] (relation type not given)
  GS3922_02560 [phoR] -> GS3922_02555 [phoB1] (phosphorylation)
  GS3922_00490 [degS] -> GS3922_00495 [degU] (phosphorylation)
  Oxygen is linked to GS3922_04690 [resE] (relation type not given)
  GS3922_04690 [resE] -> GS3922_04685 [resD] (phosphorylation)
  GS3922_04685 [resD] => GS3922_11080 [COX15]
  GS3922_15890 [vicK] -> GS3922_15885 [vicR] (phosphorylation)
  GS3922_00945 [rpoN] => GS3922_03060 [pilA]
  the complex of GS3922_10310 [cheA] + GS3922_03830 [mcp] group (GS3922_03830 [mcp], GS3922_09955 [mcp], GS3922_11390 [mcp], GS3922_12100 [mcp], GS3922_13780 [mcp], GS3922_13865 [mcp], GS3922_16410 [mcp]) + GS3922_04365 [cheW]/GS3922_10305 [cheW] -> GS3922_09815 [cheY]/GS3922_10360 [cheY]; GS3922_10315 [cheB] (phosphorylation)
  GS3922_10315 [cheB] -| GS3922_03830 [mcp] group (demethylation)
  GS3922_05005 [cheR] -> GS3922_03830 [mcp] group (methylation)
  GS3922_05245 [arlS] -> GS3922_05240 [arlR] (phosphorylation)
  GS3922_07340 [kinB]/GS3922_08515 [kinB] -> GS3922_16335 [spo0F] (phosphorylation)
  GS3922_16335 [spo0F] -> GS3922_03155 [spo0B] (phosphorylation)
  GS3922_03155 [spo0B] -> GS3922_04220 [spo0A] (phosphorylation)
  GS3922_11705 [kinE] -> GS3922_16335 [spo0F]; GS3922_04220 [spo0A] (phosphorylation)
  Succinate/Fumarate is linked to GS3922_13085 [dctS] (relation type not given)
  GS3922_13080 [dctP] -> GS3922_13085 [dctS]
  GS3922_00545 [flgM] -| GS3922_10290 [fliA]

Genes
  GS3922_02560: PAS domain-containing sensor histidine kinase [K07636; EC 2.7.13.3]
  GS3922_02555: two-component system response regulator [K07658]
  GS3922_03855: phosphate-binding protein [K02040]
  GS3922_00460: hypothetical protein [K04771; EC 3.4.21.107]
  GS3922_13975: peptidase S1 [K04771; EC 3.4.21.107]
  GS3922_00530: flagellar protein [K02406]
  GS3922_00585: flagellin [K02406]
  GS3922_10290: RNA polymerase subunit sigma [K02405]
  GS3922_03510: flagellar motor protein MotA [K02556]
  GS3922_06915: transporter [K07793]
  GS3922_06910: transporter [K07794]
  GS3922_06905: transporter [K07795]
  GS3922_04690: PAS domain-containing sensor histidine kinase [K07651; EC 2.7.13.3]
  GS3922_04685: two-component system response regulator [K07775]
  GS3922_11080: heme A synthase [K02259; EC 1.17.99.9]
  GS3922_15890: PAS domain-containing sensor histidine kinase [K07652; EC 2.7.13.3]
  GS3922_15885: PhoP family transcriptional regulator [K07668]
  GS3922_15760: chromosomal replication initiation protein DnaA [K02313]
  GS3922_08670: peptidase M15 [K07260; EC 3.4.17.14]
  GS3922_05245: histidine kinase [K18940; EC 2.7.13.3]
  GS3922_05240: PhoB family transcriptional regulator [K18941]
  GS3922_07340: histidine kinase [K07697; EC 2.7.13.3]
  GS3922_08515: histidine kinase [K07697; EC 2.7.13.3]
  GS3922_11705: PAS domain-containing sensor histidine kinase [K13533; EC 2.7.13.3]
  GS3922_16335: two-component system response regulator [K02490]
  GS3922_03155: sporulation protein [K06375; EC 2.7.-.-]
  GS3922_04220: sporulation transcription factor Spo0A [K07699]
  GS3922_13085: histidine kinase [K11691; EC 2.7.13.3]
  GS3922_08880: malate dehydrogenase [K00027; EC 1.1.1.38]
  GS3922_09415: malate dehydrogenase [K00027; EC 1.1.1.38]
  GS3922_13375: MFS transporter [K08177]
  narZ (GS3922_07390): nitrate reductase [K00370; EC 1.7.5.1, 1.7.99.-]
  narZ (GS3922_12140): nitrate reductase [K00370; EC 1.7.5.1, 1.7.99.-]
  narH (GS3922_07385): nitrate reductase [K00371; EC 1.7.5.1, 1.7.99.-]
  narH (GS3922_12135): nitrate reductase [K00371; EC 1.7.5.1, 1.7.99.-]
  GS3922_07375: nitrate reductase [K00374; EC 1.7.5.1, 1.7.99.-]
  GS3922_12125: nitrate reductase [K00374; EC 1.7.5.1, 1.7.99.-]
  GS3922_07380: nitrate reductase [K00373]
  GS3922_12130: nitrate reductase [K00373]
  GS3922_00575: carbon storage regulator [K03563]
  GS3922_00490: histidine kinase [K07777; EC 2.7.13.3]
  GS3922_00495: two-component system response regulator [K07692]
  GS3922_08390: glutamine synthetase [K01915; EC 6.3.1.2]
  GS3922_09875: glutamine synthetase [K01915; EC 6.3.1.2]
  GS3922_06765: acetyl-CoA acetyltransferase [K00626; EC 2.3.1.9]
  GS3922_08295: acetyl-CoA acetyltransferase [K00626; EC 2.3.1.9]
  GS3922_16290: acetyl-CoA acetyltransferase [K00626; EC 2.3.1.9]
  GS3922_13075: glutamate:protein symporter [K11103]
  GS3922_00945: RNA polymerase factor sigma-54 [K03092]
  GS3922_03060: type II secretory pathway pseudopilin PulG [K02650]
  GS3922_05005: chemotaxis protein CheR [K00575; EC 2.1.1.80]
  GS3922_03830: hypothetical protein [K03406]
  GS3922_09955: chemotaxis protein [K03406]
  GS3922_11390: chemotaxis protein [K03406]
  GS3922_12100: chemotaxis protein [K03406]
  GS3922_13780: chemotaxis protein [K03406]
  GS3922_13865: hypothetical protein [K03406]
  GS3922_16410: chemotaxis protein [K03406]
  GS3922_04365: chemotaxis protein CheW [K03408]
  GS3922_10305: chemotaxis protein CheW [K03408]
  GS3922_10310: chemotaxis protein CheA [K03407; EC 2.7.13.3]
  GS3922_09815: two-component system response regulator [K03413]
  GS3922_10360: two-component system response regulator [K03413]
  GS3922_10315: chemotaxis response regulator protein-glutamate methylesterase [K03412; EC 3.1.1.61, 3.5.1.44]
  GS3922_13080: C4-dicarboxylate ABC transporter [K11688]
  GS3922_06285: glutaminase A [K01425; EC 3.5.1.2]
  GS3922_00225: AraC family transcriptional regulator [K07720]
  GS3922_09685: AraC family transcriptional regulator [K07720]
  GS3922_12985: cytochrome D ubiquinol oxidase subunit I [K00425; EC 7.1.1.7]
  GS3922_12980: cytochrome D ubiquinol oxidase subunit II [K00426; EC 7.1.1.7]
  GS3922_13575: protein tyrosine phosphatase [K25307; EC 3.1.3.48]
  GS3922_00325: UDP-N-acetyl glucosamine 2-epimerase [K01791; EC 5.1.3.14]
  GS3922_00370: UDP-N-acetyl-D-mannosamine dehydrogenase [K02472; EC 1.1.1.336]
  GS3922_00545: flagellar biosynthesis anti-sigma factor FlgM [K02398]

Compounds on the reference map, across all species
Oxygen; Orthophosphate; L-Glutamate; D-Glucose; Manganese; Oxaloacetate; Zinc cation; Succinate; L-Aspartate; L-Glutamine; Copper; Nitrite; D-Glucose 6-phosphate; Fumarate; (S)-Malate; Citrate; Acetoacetate; CO; Potassium cation; Nitrate; Hydrogen; Nickel; Magnesium cation; Ubiquinone; Nitric oxide; L-Noradrenaline; Nitrogen; L-Adrenaline; Menaquinone; L-Fucose; Trimethylamine N-oxide; Bacitracin; Tetrathionate; (3R)-3-Hydroxydodecanoyl-[acyl-carrier protein]; 2-Demethylmenaquinone; Fe-enterobactin; Vancomycin; Lead; Polymyxin B; N-(3-(S)-Hydroxybutyryl)homoserine lactone; 3-Hydroxy-palmitic acid methyl ester; Ramoplanin A2; Colistin sulfate; Fe3+; AI-2; 3',5'-Cyclic diGMP; CAI-1; 12-Methyltetradecanoic acid; cis-11-Methyl-2-dodecenoic acid; AIP-1; CSP; AIP-2; AIP-3; AIP-4; AgrD1 peptide

Related pathways
  Oxidative phosphorylation; Peptidoglycan biosynthesis; Nitrogen metabolism; Bacterial chemotaxis; Flagellar assembly; Bacterial secretion system
